MapMan bin: Vesicle trafficking > endocytic trafficking > ESCRT-mediated sorting > ESCRT-II complex > component VPS36
Species: Aquilegia oxysepala
Database: MapMan bin assignment (PLAZA 5.0)
Identifier: 22.4.1.2.3
Parent bin: Vesicle trafficking > endocytic trafficking > ESCRT-mediated sorting > ESCRT-II complex

Genes assigned to this bin (1):
- Aqoxy1G01331
